Heme O biosynthesis in Flavobacterium frigoris

Class: Porphyrin-containing compound metabolism. Proteins placed by automatic annotation (unreviewed entries).

Sub-pathway: heme O from protoheme
Step 1 of 1: heme o synthase (EC 2.5.1.141). Genes: ctaB (SAMN05444355_102378, A0A1H9G407)
  heme b + (2E,6E)-farnesyl diphosphate + H2O = Fe(II)-heme o + diphosphate [RHEA:28070]
